Pathway: beta-Lactam resistance - Rhizobium rhododendri
KEGG pathway rrho01501
Organism: Rhizobium rhododendri (Prokaryotes > Bacteria > Alphaproteobacteria > Rhizobium)
Genes are placed on KEGG's reference pathway by orthology. The organism may not use every step.
Only part of this genome's gene assignments is listed here.
Class: Human Diseases > Drug resistance: antimicrobial

## Interactions and regulation (reference wiring, genes placed by orthology)
* Key: -> activation, -| inhibition, => induced expression, =| repressed expression, --- binding, -+- dissociation, ..> indirect effect, -/- lost interaction, ... state change.
* PR018_20725 [ampC] -| beta-Lactam antibiotics
* beta-Lactam antibiotics -| PR018_03330 [mrcA]/PR018_05130 [mrcA]/PR018_13055 [mrcA]; PR018_09090 [ftsI]/PR018_09230 [ftsI]; PR018_19250 [acrA]/PR018_20355 [acrA]/PR018_24710 [acrA]
* beta-Lactam antibiotics -> PR018_10240 [oppA] group (PR018_10240 [oppA], PR018_10245 [oppB], PR018_10250 [oppC], PR018_10255 [oppD], PR018_10260 [oppF]) (indirect effect)
* PR018_10240 [oppA] group -> nagZ (indirect effect)
* bla -| beta-Lactam antibiotics

## Genes
* nagZ (PR018_08150): beta-N-acetylhexosaminidase [K01207; EC 3.2.1.52]
* PR018_20725: beta-lactamase [K01467; EC 3.5.2.6]
* PR018_19250: efflux RND transporter periplasmic adaptor subunit [K03585]
* PR018_20355: efflux RND transporter periplasmic adaptor subunit [K03585]
* PR018_24710: efflux RND transporter periplasmic adaptor subunit [K03585]
* PR018_09090: penicillin-binding protein 2 [K03587; EC 3.4.16.4]
* PR018_09230: penicillin-binding protein 2 [K03587; EC 3.4.16.4]
* PR018_03330: PBP1A family penicillin-binding protein [K05366; EC 2.4.99.28, 3.4.16.4]
* PR018_05130: penicillin-binding protein 1A [K05366; EC 2.4.99.28, 3.4.16.4]
* PR018_13055: transglycosylase domain-containing protein [K05366; EC 2.4.99.28, 3.4.16.4]
* PR018_10260: oligopeptide transport system ATP-binding protein [K10823]
* PR018_10240: oligopeptide transport system substrate-binding protein [K15580]
* PR018_10245: oligopeptide transport system permease protein [K15581]
* PR018_10250: oligopeptide transport system permease protein [K15582]
* PR018_10255: oligopeptide transport system ATP-binding protein [K15583]
* bla (PR018_03090): class A beta-lactamase [K17836; EC 3.5.2.6]
